MapMan bin: Cellular respiration > oxidative phosphorylation > cytochrome c reductase complex > peptidase component MPP heterodimer > subunit beta
Species: Actinidia chinensis
Database: MapMan bin assignment (PLAZA 5.0)
Identifier: 2.4.3.3.2
Parent bin: Cellular respiration > oxidative phosphorylation > cytochrome c reductase complex > peptidase component MPP heterodimer

Genes assigned to this bin (2):
- Actinidia01987
- Actinidia28640
